# Redox homeostasis > thiol-based redox regulation

Organism: Davidia involucrata
Source: MapMan bin assignment (PLAZA 5.0)

Redox homeostasis > thiol-based redox regulation > thioredoxin reductase activities (6):
Dinv09331 Dinv28295 Dinv39621 Dinv17969 Dinv40221 Dinv43423

Redox homeostasis > thiol-based redox regulation > peroxiredoxin activities (12):
Dinv12326, Dinv25516, Dinv12936, Dinv41628, Dinv31747, Dinv29531, Dinv21266, Dinv19819, Dinv39430, Dinv30472, Dinv36661, Dinv44494

Redox homeostasis > thiol-based redox regulation > thioredoxin activities (36):
Dinv31887, Dinv15375, Dinv32019, Dinv14595, Dinv39467, Dinv18939, Dinv17847, Dinv24058, Dinv06508, Dinv24840, Dinv36758, Dinv03941, Dinv38805, Dinv44692, Dinv10644, Dinv34505, Dinv41069, Dinv34189, Dinv34190, Dinv33979, Dinv24945, Dinv15284, Dinv31216, Dinv39553, Dinv17639,
Dinv25358, Dinv04337, Dinv34990, Dinv31894, Dinv16959, Dinv42313, Dinv24946, Dinv22313, Dinv38730, Dinv25877, Dinv04600

Redox homeostasis > thiol-based redox regulation > methionine sulfoxide reductase activities (7):
Dinv08957, Dinv13350, Dinv16880, Dinv34547, Dinv38352, Dinv38494, Dinv40075

Identifier: 10.4
Parent bin: Redox homeostasis
Child terms with annotated genes: Redox homeostasis > thiol-based redox regulation > thioredoxin reductase activities (6); Redox homeostasis > thiol-based redox regulation > peroxiredoxin activities (12); Redox homeostasis > thiol-based redox regulation > thioredoxin activities (36); Redox homeostasis > thiol-based redox regulation > methionine sulfoxide reductase activities (7)
